Chromatin organisation > DNA methylation > RNA-directed DNA methylation (RdDM) pathway > non-canonical RdDM pathway > protein factor (NERD)
Solanum tuberosum, MapMan bin assignment (PLAZA 5.0)

Identifier: 12.5.1.15.1
Parent bin: Chromatin organisation > DNA methylation > RNA-directed DNA methylation (RdDM) pathway > non-canonical RdDM pathway

Genes assigned to this bin (1):
- PGSC0003DMG402012010
